# Galactose metabolism - Bythopirellula goksoeyrii
KEGG pathway bgok00052
Organism: Bythopirellula goksoeyrii (Prokaryotes > Bacteria > Planctomycetota > Bythopirellula)
Derived from the reference map by orthology, which does not show that the pathway is active here.
Class: Metabolism > Carbohydrate metabolism

Galactose degradation, Leloir pathway, galactose => alpha-D-glucose-1P (module M00632, complete in this genome):
(1) D-Galactose <=> alpha-D-Galactose (R10619, EC 5.1.3.3). Catalysed by aldose 1-epimerase: mro_1 (Pr1d_22100), mro_2 (Pr1d_38190).
(2) alpha-D-Galactose => alpha-D-Galactose 1-phosphate. ATP + alpha-D-Galactose <=> ADP + alpha-D-Galactose 1-phosphate (R01092, EC 2.7.1.6). Catalysed by galactokinase: galK (Pr1d_24680).
(3) alpha-D-Galactose 1-phosphate + UDP-glucose <=> UDP-alpha-D-galactose + D-Glucose 1-phosphate. UDP-glucose + alpha-D-Galactose 1-phosphate <=> D-Glucose 1-phosphate + UDP-alpha-D-galactose (R00955, EC 2.7.7.12). Catalysed by UDPglucose--hexose-1-phosphate uridylyltransferase: galT (Pr1d_08650).
(4) UDP-alpha-D-galactose <=> UDP-glucose. UDP-glucose <=> UDP-alpha-D-galactose (R00291, EC 5.1.3.2). Catalysed by UDP-glucose 4-epimerase: galE_2 (Pr1d_46170).

Further reactions:
  D-Tagatose 6-phosphate <=> D-Tagatose 1,6-bisphosphate. D-Tagatose 6-phosphate + ATP <=> D-Tagatose 1,6-bisphosphate + ADP (R03236, EC 2.7.1.11). Catalysed by 6-phosphofructokinase 1: pfp_2 (Pr1d_52460); ATP-dependent phosphofructokinase / diphosphate-dependent phosphofructokinase: pfkA1 (Pr1d_15060), pfkA (Pr1d_39250), pfp_1 (Pr1d_39120).
  D-Tagatose 6-phosphate <=> D-Tagatose 1,6-bisphosphate. CTP + D-Tagatose 6-phosphate <=> CDP + D-Tagatose 1,6-bisphosphate (R03237, EC 2.7.1.11). Catalysed by 6-phosphofructokinase 1: pfp_2.
  D-Tagatose 6-phosphate <=> D-Tagatose 1,6-bisphosphate. UTP + D-Tagatose 6-phosphate <=> UDP + D-Tagatose 1,6-bisphosphate (R03238, EC 2.7.1.11). Catalysed by 6-phosphofructokinase 1: pfp_2.
  D-Tagatose 6-phosphate <=> D-Tagatose 1,6-bisphosphate. ITP + D-Tagatose 6-phosphate <=> IDP + D-Tagatose 1,6-bisphosphate (R03239, EC 2.7.1.11). Catalysed by 6-phosphofructokinase 1: pfp_2.
  Lactose => alpha-D-Glucose + D-Galactose. Lactose + H2O <=> alpha-D-Glucose + D-Galactose (R01678, EC 3.2.1.23). Catalysed by beta-galactosidase: lacZ_1 (Pr1d_30520), lacZ_2 (Pr1d_30550), lacZ_3 (Pr1d_45810).
  alpha-D-Glucose <=> alpha-D-Glucose 6-phosphate. ATP + alpha-D-Glucose <=> ADP + alpha-D-Glucose 6-phosphate (R01786, EC 2.7.1.2). Catalysed by glucokinase: nagK (Pr1d_22110).
  Galactan => D-Galactose. Galactan + H2O <=> D-Galactose + Galactan (R01105, EC 3.2.1.23). Catalysed by beta-galactosidase: lacZ_1, lacZ_2, lacZ_3.
  Sucrose => D-Glucose + D-Fructose. Sucrose + H2O <=> D-Fructose + D-Glucose (R00801, EC 3.2.1.20, 3.2.1.26). Catalysed by alpha-glucosidase: Pr1d_40250; beta-fructofuranosidase: sacA (Pr1d_47180), sacC_3 (Pr1d_47190).
  Raffinose => Melibiose. Raffinose + H2O <=> Melibiose + D-Fructose (R02410, EC 3.2.1.26). Catalysed by beta-fructofuranosidase: sacA, sacC_3.
  Stachyose => D-Gal alpha 1->6D-Gal alpha 1->6D-Glucose. Stachyose + H2O <=> D-Gal alpha 1->6D-Gal alpha 1->6D-Glucose + D-Fructose (R03635, EC 3.2.1.26). Catalysed by beta-fructofuranosidase: sacA, sacC_3.
  D-Glucose 1-phosphate <=> alpha-D-Glucose 6-phosphate (R00959, EC 5.4.2.2). Catalysed by phosphoglucomutase: pgcA (Pr1d_17840).

Modules complete in this genome:
  Galactose degradation, Leloir pathway, galactose => alpha-D-glucose-1P (M00632)
  UDP-Gal biosynthesis, Gal => UDP-Gal (M00554)
